ecHumanGEM (ecModels, model): Reactions with no subsystem (part 4 of 7)
Organism: Homo sapiens
3223 reactions and 3223 genes.

- → prot_P83881 in the cytosol. prot_P83881_exchange, encoded by RPL36A.
- → prot_P83916 in the cytosol. prot_P83916_exchange, encoded by CBX1.
- → prot_P98160 in the cytosol. prot_P98160_exchange, encoded by HSPG2.
- → prot_P98164 in the cytosol. prot_P98164_exchange, encoded by LRP2.
- → prot_P98187 in the cytosol. prot_P98187_exchange, encoded by CYP4F8.
- → prot_P98194 in the cytosol. prot_P98194_exchange, encoded by ATP2C1.
- → prot_P98196 in the cytosol. prot_P98196_exchange, encoded by ATP11A.
- → prot_P98198 in the cytosol. prot_P98198_exchange, encoded by ATP8B2.
- → prot_Q00005 in the cytosol. prot_Q00005_exchange, encoded by PPP2R2B.
- → prot_Q00266 in the cytosol. prot_Q00266_exchange, encoded by MAT1A.
- → prot_Q00526 in the cytosol. prot_Q00526_exchange, encoded by CDK3.
- → prot_Q00532 in the cytosol. prot_Q00532_exchange, encoded by CDKL1.
- → prot_Q00534 in the cytosol. prot_Q00534_exchange, encoded by CDK6.
- → prot_Q00535 in the cytosol. prot_Q00535_exchange, encoded by CDK5.
- → prot_Q00536 in the cytosol. prot_Q00536_exchange, encoded by CDK16.
- → prot_Q00537 in the cytosol. prot_Q00537_exchange, encoded by CDK17.
- → prot_Q00688 in the cytosol. prot_Q00688_exchange, encoded by FKBP3.
- → prot_Q00722 in the cytosol. prot_Q00722_exchange, encoded by PLCB2.
- → prot_Q00796 in the cytosol. prot_Q00796_exchange, encoded by SORD.
- → prot_Q00973 in the cytosol. prot_Q00973_exchange, encoded by B4GALNT1.
- → prot_Q00987 in the cytosol. prot_Q00987_exchange, encoded by MDM2.
- → prot_Q01064 in the cytosol. prot_Q01064_exchange, encoded by PDE1B.
- → prot_Q01415 in the cytosol. prot_Q01415_exchange, encoded by GALK2.
- → prot_Q01432 in the cytosol. prot_Q01432_exchange, encoded by AMPD3.
- → prot_Q01433 in the cytosol. prot_Q01433_exchange, encoded by AMPD2.
- → prot_Q01469 in the cytosol. prot_Q01469_exchange, encoded by FABP5.
- → prot_Q01581 in the cytosol. prot_Q01581_exchange, encoded by HMGCS1.
- → prot_Q01740 in the cytosol. prot_Q01740_exchange, encoded by FMO1.
- → prot_Q01813 in the cytosol. prot_Q01813_exchange, encoded by PFKP.
- → prot_Q01814 in the cytosol. prot_Q01814_exchange, encoded by ATP2B2.
- → prot_Q01968 in the cytosol. prot_Q01968_exchange, encoded by OCRL.
- → prot_Q01970 in the cytosol. prot_Q01970_exchange, encoded by PLCB3.
- → prot_Q01973 in the cytosol. prot_Q01973_exchange, encoded by ROR1.
- → prot_Q01974 in the cytosol. prot_Q01974_exchange, encoded by ROR2.
- → prot_Q02083 in the cytosol. prot_Q02083_exchange, encoded by NAAA.
- → prot_Q02108 in the cytosol. prot_Q02108_exchange, encoded by GUCY1A1.
- → prot_Q02127 in the cytosol. prot_Q02127_exchange, encoded by DHODH.
- → prot_Q02153 in the cytosol. prot_Q02153_exchange, encoded by GUCY1B1.
- → prot_Q02156 in the cytosol. prot_Q02156_exchange, encoded by PRKCE.
- → prot_Q02218 in the cytosol. prot_Q02218_exchange, encoded by OGDH.
- → prot_Q02221 in the cytosol. prot_Q02221_exchange, encoded by COX6A2.
- → prot_Q02252 in the cytosol. prot_Q02252_exchange, encoded by ALDH6A1.
- → prot_Q02318 in the cytosol. prot_Q02318_exchange, encoded by CYP27A1.
- → prot_Q02338 in the cytosol. prot_Q02338_exchange, encoded by BDH1.
- → prot_Q02742 in the cytosol. prot_Q02742_exchange, encoded by GCNT1.
- → prot_Q02750 in the cytosol. prot_Q02750_exchange, encoded by MAP2K1.
- → prot_Q02763 in the cytosol. prot_Q02763_exchange, encoded by TEK.
- → prot_Q02779 in the cytosol. prot_Q02779_exchange, encoded by MAP3K10.
- → prot_Q02790 in the cytosol. prot_Q02790_exchange, encoded by FKBP4.
- → prot_Q02809 in the cytosol. prot_Q02809_exchange, encoded by PLOD1.
- → prot_Q02846 in the cytosol. prot_Q02846_exchange, encoded by GUCY2D.
- → prot_Q02928 in the cytosol. prot_Q02928_exchange, encoded by CYP4A11.
- → prot_Q03013 in the cytosol. prot_Q03013_exchange, encoded by GSTM4.
- → prot_Q03154 in the cytosol. prot_Q03154_exchange, encoded by ACY1.
- → prot_Q03164 in the cytosol. prot_Q03164_exchange, encoded by KMT2A.
- → prot_Q03393 in the cytosol. prot_Q03393_exchange, encoded by PTS.
- → prot_Q03426 in the cytosol. prot_Q03426_exchange, encoded by MVK.
- → prot_Q04446 in the cytosol. prot_Q04446_exchange, encoded by GBE1.
- → prot_Q04759 in the cytosol. prot_Q04759_exchange, encoded by PRKCQ.
- → prot_Q04760 in the cytosol. prot_Q04760_exchange, encoded by GLO1.
- → prot_Q04771 in the cytosol. prot_Q04771_exchange, encoded by ACVR1.
- → prot_Q04828 in the cytosol. prot_Q04828_exchange, encoded by AKR1C1.
- → prot_Q04912 in the cytosol. prot_Q04912_exchange, encoded by MST1R.
- → prot_Q05086 in the cytosol. prot_Q05086_exchange, encoded by UBE3A.
- → prot_Q05193 in the cytosol. prot_Q05193_exchange, encoded by DNM1.
- → prot_Q05209 in the cytosol. prot_Q05209_exchange, encoded by PTPN12.
- → prot_Q05315 in the cytosol. prot_Q05315_exchange, encoded by CLC.
- → prot_Q05329 in the cytosol. prot_Q05329_exchange, encoded by GAD2.
- → prot_Q05397 in the cytosol. prot_Q05397_exchange, encoded by PTK2.
- → prot_Q05469 in the cytosol. prot_Q05469_exchange, encoded by LIPE.
- → prot_Q05513 in the cytosol. prot_Q05513_exchange, encoded by PRKCZ.
- → prot_Q05639 in the cytosol. prot_Q05639_exchange, encoded by EEF1A2.
- → prot_Q05655 in the cytosol. prot_Q05655_exchange, encoded by PRKCD.
- → prot_Q05923 in the cytosol. prot_Q05923_exchange, encoded by DUSP2.
- → prot_Q05932 in the cytosol. prot_Q05932_exchange, encoded by FPGS.
- → prot_Q05D32 in the cytosol. prot_Q05D32_exchange, encoded by CTDSPL2.
- → prot_Q06055 in the cytosol. prot_Q06055_exchange, encoded by ATP5MC2.
- → prot_Q06124 in the cytosol. prot_Q06124_exchange, encoded by PTPN11.
- → prot_Q06136 in the cytosol. prot_Q06136_exchange, encoded by KDSR.
- → prot_Q06187 in the cytosol. prot_Q06187_exchange, encoded by BTK.
- → prot_Q06190 in the cytosol. prot_Q06190_exchange, encoded by PPP2R3A.
- → prot_Q06203 in the cytosol. prot_Q06203_exchange, encoded by PPAT.
- → prot_Q06210 in the cytosol. prot_Q06210_exchange, encoded by GFPT1.
- → prot_Q06278 in the cytosol. prot_Q06278_exchange, encoded by AOX1.
- → prot_Q06418 in the cytosol. prot_Q06418_exchange, encoded by TYRO3.
- → prot_Q06520 in the cytosol. prot_Q06520_exchange, encoded by SULT2A1.
- → prot_Q06587 in the cytosol. prot_Q06587_exchange, encoded by RING1.
- → prot_Q06830 in the cytosol. prot_Q06830_exchange, encoded by PRDX1.
- → prot_Q07002 in the cytosol. prot_Q07002_exchange, encoded by CDK18.
- → prot_Q07326 in the cytosol. prot_Q07326_exchange, encoded by PIGF.
- → prot_Q07343 in the cytosol. prot_Q07343_exchange, encoded by PDE4B.
- → prot_Q07837 in the cytosol. prot_Q07837_exchange, encoded by SLC3A1.
- → prot_Q07864 in the cytosol. prot_Q07864_exchange, encoded by POLE.
- → prot_Q07869 in the cytosol. prot_Q07869_exchange, encoded by PPARA.
- → prot_Q07912 in the cytosol. prot_Q07912_exchange, encoded by TNK2.
- → prot_Q07973 in the cytosol. prot_Q07973_exchange, encoded by CYP24A1.
- → prot_Q08188 in the cytosol. prot_Q08188_exchange, encoded by TGM3.
- → prot_Q08209 in the cytosol. prot_Q08209_exchange, encoded by PPP3CA.
- → prot_Q08257 in the cytosol. prot_Q08257_exchange, encoded by CRYZ.
- → prot_Q08345 in the cytosol. prot_Q08345_exchange, encoded by DDR1.
- → prot_Q08426 in the cytosol. prot_Q08426_exchange, encoded by EHHADH.
- → prot_Q08462 in the cytosol. prot_Q08462_exchange, encoded by ADCY2.
- → prot_Q08477 in the cytosol. prot_Q08477_exchange, encoded by CYP4F3.
- → prot_Q08493 in the cytosol. prot_Q08493_exchange, encoded by PDE4C.
- → prot_Q08499 in the cytosol. prot_Q08499_exchange, encoded by PDE4D.
- → prot_Q08752 in the cytosol. prot_Q08752_exchange, encoded by PPID.
- → prot_Q08828 in the cytosol. prot_Q08828_exchange, encoded by ADCY1.
- → prot_Q08881 in the cytosol. prot_Q08881_exchange, encoded by ITK.
- → prot_Q08AH1 in the cytosol. prot_Q08AH1_exchange, encoded by ACSM1.
- → prot_Q08AH3 in the cytosol. prot_Q08AH3_exchange, encoded by ACSM2A.
- → prot_Q09013 in the cytosol. prot_Q09013_exchange, encoded by DMPK.
- → prot_Q09327 in the cytosol. prot_Q09327_exchange, encoded by MGAT3.
- → prot_Q09328 in the cytosol. prot_Q09328_exchange, encoded by MGAT5.
- → prot_Q09472 in the cytosol. prot_Q09472_exchange, encoded by EP300.
- → prot_Q0VAA5 in the cytosol. prot_Q0VAA5_exchange, encoded by PLCXD2.
- → prot_Q0WX57 in the cytosol. prot_Q0WX57_exchange, encoded by USP17L30.
- → prot_Q0Z7S8 in the cytosol. prot_Q0Z7S8_exchange, encoded by FABP9.
- → prot_Q10469 in the cytosol. prot_Q10469_exchange, encoded by MGAT2.
- → prot_Q10471 in the cytosol. prot_Q10471_exchange, encoded by GALNT2.
- → prot_Q10472 in the cytosol. prot_Q10472_exchange, encoded by GALNT1.
- → prot_Q10586 in the cytosol. prot_Q10586_exchange, encoded by DBP.
- → prot_Q10588 in the cytosol. prot_Q10588_exchange, encoded by BST1.
- → prot_Q10713 in the cytosol. prot_Q10713_exchange, encoded by PMPCA.
- → prot_Q10981 in the cytosol. prot_Q10981_exchange, encoded by FUT2.
- → prot_Q11128 in the cytosol. prot_Q11128_exchange, encoded by FUT5.
- → prot_Q11130 in the cytosol. prot_Q11130_exchange, encoded by FUT7.
- → prot_Q11201 in the cytosol. prot_Q11201_exchange, encoded by ST3GAL1.
- → prot_Q11203 in the cytosol. prot_Q11203_exchange, encoded by ST3GAL3.
- → prot_Q11206 in the cytosol. prot_Q11206_exchange, encoded by ST3GAL4.
- → prot_Q12769 in the cytosol. prot_Q12769_exchange, encoded by NUP160.
- → prot_Q12794 in the cytosol. prot_Q12794_exchange, encoded by HYAL1.
- → prot_Q12797 in the cytosol. prot_Q12797_exchange, encoded by ASPH.
- → prot_Q12851 in the cytosol. prot_Q12851_exchange, encoded by MAP4K2.
- → prot_Q12852 in the cytosol. prot_Q12852_exchange, encoded by MAP3K12.
- → prot_Q12866 in the cytosol. prot_Q12866_exchange, encoded by MERTK.
- → prot_Q12882 in the cytosol. prot_Q12882_exchange, encoded by DPYD.
- → prot_Q12887 in the cytosol. prot_Q12887_exchange, encoded by COX10.
- → prot_Q12891 in the cytosol. prot_Q12891_exchange, encoded by HYAL2.
- → prot_Q12913 in the cytosol. prot_Q12913_exchange, encoded by PTPRJ.
- → prot_Q12923 in the cytosol. prot_Q12923_exchange, encoded by PTPN13.
- → prot_Q12974 in the cytosol. prot_Q12974_exchange, encoded by PTP4A2.
- → prot_Q13011 in the cytosol. prot_Q13011_exchange, encoded by ECH1.
- → prot_Q13043 in the cytosol. prot_Q13043_exchange, encoded by STK4.
- → prot_Q13049 in the cytosol. prot_Q13049_exchange, encoded by TRIM32.
- → prot_Q13057 in the cytosol. prot_Q13057_exchange, encoded by COASY.
- → prot_Q13064 in the cytosol. prot_Q13064_exchange, encoded by MKRN3.
- → prot_Q13087 in the cytosol. prot_Q13087_exchange, encoded by PDIA2.
- → prot_Q13093 in the cytosol. prot_Q13093_exchange, encoded by PLA2G7.
- → prot_Q13107 in the cytosol. prot_Q13107_exchange, encoded by USP4.
- → prot_Q13115 in the cytosol. prot_Q13115_exchange, encoded by DUSP4.
- → prot_Q13126 in the cytosol. prot_Q13126_exchange, encoded by MTAP.
- → prot_Q13131 in the cytosol. prot_Q13131_exchange, encoded by PRKAA1.
- → prot_Q13153 in the cytosol. prot_Q13153_exchange, encoded by PAK1.
- → prot_Q13163 in the cytosol. prot_Q13163_exchange, encoded by MAP2K5.
- → prot_Q13164 in the cytosol. prot_Q13164_exchange, encoded by MAPK7.
- → prot_Q13177 in the cytosol. prot_Q13177_exchange, encoded by PAK2.
- → prot_Q13188 in the cytosol. prot_Q13188_exchange, encoded by STK3.
- → prot_Q13191 in the cytosol. prot_Q13191_exchange, encoded by CBLB.
- → prot_Q13202 in the cytosol. prot_Q13202_exchange, encoded by DUSP8.
- → prot_Q13231 in the cytosol. prot_Q13231_exchange, encoded by CHIT1.
- → prot_Q13232 in the cytosol. prot_Q13232_exchange, encoded by NME3.
- → prot_Q13233 in the cytosol. prot_Q13233_exchange, encoded by MAP3K1.
- → prot_Q13237 in the cytosol. prot_Q13237_exchange, encoded by PRKG2.
- → prot_Q13268 in the cytosol. prot_Q13268_exchange, encoded by DHRS2.
- → prot_Q13308 in the cytosol. prot_Q13308_exchange, encoded by PTK7.
- → prot_Q13315 in the cytosol. prot_Q13315_exchange, encoded by ATM.
- → prot_Q13332 in the cytosol. prot_Q13332_exchange, encoded by PTPRS.
- → prot_Q13356 in the cytosol. prot_Q13356_exchange, encoded by PPIL2.
- → prot_Q13363 in the cytosol. prot_Q13363_exchange, encoded by CTBP1.
- → prot_Q13370 in the cytosol. prot_Q13370_exchange, encoded by PDE3B.
- → prot_Q13393 in the cytosol. prot_Q13393_exchange, encoded by PLD1.
- → prot_Q13395 in the cytosol. prot_Q13395_exchange, encoded by TARBP1.
- → prot_Q13418 in the cytosol. prot_Q13418_exchange, encoded by ILK.
- → prot_Q13423 in the cytosol. prot_Q13423_exchange, encoded by NNT.
- → prot_Q13427 in the cytosol. prot_Q13427_exchange, encoded by PPIG.
- → prot_Q13451 in the cytosol. prot_Q13451_exchange, encoded by FKBP5.
- → prot_Q13454 in the cytosol. prot_Q13454_exchange, encoded by TUSC3.
- → prot_Q13464 in the cytosol. prot_Q13464_exchange, encoded by ROCK1.
- → prot_Q13470 in the cytosol. prot_Q13470_exchange, encoded by TNK1.
- → prot_Q13488 in the cytosol. prot_Q13488_exchange, encoded by TCIRG1.
- → prot_Q13496 in the cytosol. prot_Q13496_exchange, encoded by MTM1.
- → prot_Q13508 in the cytosol. prot_Q13508_exchange, encoded by ART3.
- → prot_Q13510 in the cytosol. prot_Q13510_exchange, encoded by ASAH1.
- → prot_Q13522 in the cytosol. prot_Q13522_exchange, encoded by PPP1R1A.
- → prot_Q13523 in the cytosol. prot_Q13523_exchange, encoded by PRP4K.
- → prot_Q13526 in the cytosol. prot_Q13526_exchange, encoded by PIN1.
- → prot_Q13535 in the cytosol. prot_Q13535_exchange, encoded by ATR.
- → prot_Q13546 in the cytosol. prot_Q13546_exchange, encoded by RIPK1.
- → prot_Q13554 in the cytosol. prot_Q13554_exchange, encoded by CAMK2B.
- → prot_Q13555 in the cytosol. prot_Q13555_exchange, encoded by CAMK2G.
- → prot_Q13557 in the cytosol. prot_Q13557_exchange, encoded by CAMK2D.
- → prot_Q13564 in the cytosol. prot_Q13564_exchange, encoded by NAE1.
- → prot_Q13572 in the cytosol. prot_Q13572_exchange, encoded by ITPK1.
- → prot_Q13574 in the cytosol. prot_Q13574_exchange, encoded by DGKZ.
- → prot_Q13613 in the cytosol. prot_Q13613_exchange, encoded by MTMR1.
- → prot_Q13614 in the cytosol. prot_Q13614_exchange, encoded by MTMR2.
- → prot_Q13615 in the cytosol. prot_Q13615_exchange, encoded by MTMR3.
- → prot_Q13627 in the cytosol. prot_Q13627_exchange, encoded by DYRK1A.
- → prot_Q13630 in the cytosol. prot_Q13630_exchange, encoded by GFUS.
- → prot_Q13705 in the cytosol. prot_Q13705_exchange, encoded by ACVR2B.
- → prot_Q13724 in the cytosol. prot_Q13724_exchange, encoded by MOGS.
- → prot_Q13733 in the cytosol. prot_Q13733_exchange, encoded by ATP1A4.
- → prot_Q13822 in the cytosol. prot_Q13822_exchange, encoded by ENPP2.
- → prot_Q13825 in the cytosol. prot_Q13825_exchange, encoded by AUH.
- → prot_Q13873 in the cytosol. prot_Q13873_exchange, encoded by BMPR2.
- → prot_Q13882 in the cytosol. prot_Q13882_exchange, encoded by PTK6.
- → prot_Q13907 in the cytosol. prot_Q13907_exchange, encoded by IDI1.
- → prot_Q13946 in the cytosol. prot_Q13946_exchange, encoded by PDE7A.
- → prot_Q13956 in the cytosol. prot_Q13956_exchange, encoded by PDE6H.
- → prot_Q13976 in the cytosol. prot_Q13976_exchange, encoded by PRKG1.
- → prot_Q14004 in the cytosol. prot_Q14004_exchange, encoded by CDK13.
- → prot_Q14012 in the cytosol. prot_Q14012_exchange, encoded by CAMK1.
- → prot_Q14032 in the cytosol. prot_Q14032_exchange, encoded by BAAT.
- → prot_Q14117 in the cytosol. prot_Q14117_exchange, encoded by DPYS.
- → prot_Q14123 in the cytosol. prot_Q14123_exchange, encoded by PDE1C.
- → prot_Q14139 in the cytosol. prot_Q14139_exchange, encoded by UBE4A.
- → prot_Q14164 in the cytosol. prot_Q14164_exchange, encoded by IKBKE.
- → prot_Q14181 in the cytosol. prot_Q14181_exchange, encoded by POLA2.
- → prot_Q14192 in the cytosol. prot_Q14192_exchange, encoded by FHL2.
- → prot_Q14195 in the cytosol. prot_Q14195_exchange, encoded by DPYSL3.
- → prot_Q14197 in the cytosol. prot_Q14197_exchange, encoded by MRPL58.
- → prot_Q14289 in the cytosol. prot_Q14289_exchange, encoded by PTK2B.
- → prot_Q14296 in the cytosol. prot_Q14296_exchange, encoded by FASTK.
- → prot_Q14318 in the cytosol. prot_Q14318_exchange, encoded by FKBP8.
- → prot_Q14353 in the cytosol. prot_Q14353_exchange, encoded by GAMT.
- → prot_Q14376 in the cytosol. prot_Q14376_exchange, encoded by GALE.
- → prot_Q14390 in the cytosol. prot_Q14390_exchange, encoded by GGTLC2.
- → prot_Q14409 in the cytosol. prot_Q14409_exchange, encoded by GK3.
- → prot_Q14410 in the cytosol. prot_Q14410_exchange, encoded by GK2.
- → prot_Q14432 in the cytosol. prot_Q14432_exchange, encoded by PDE3A.
- → prot_Q14435 in the cytosol. prot_Q14435_exchange, encoded by GALNT3.
- → prot_Q14442 in the cytosol. prot_Q14442_exchange, encoded by PIGH.
- → prot_Q14527 in the cytosol. prot_Q14527_exchange, encoded by HLTF.
- → prot_Q14534 in the cytosol. prot_Q14534_exchange, encoded by SQLE.
- → prot_Q14554 in the cytosol. prot_Q14554_exchange, encoded by PDIA5.
- → prot_Q14642 in the cytosol. prot_Q14642_exchange, encoded by INPP5A.
- → prot_Q14669 in the cytosol. prot_Q14669_exchange, encoded by TRIP12.
- → prot_Q14680 in the cytosol. prot_Q14680_exchange, encoded by MELK.
- → prot_Q14686 in the cytosol. prot_Q14686_exchange, encoded by NCOA6.
- → prot_Q14693 in the cytosol. prot_Q14693_exchange, encoded by LPIN1.
- → prot_Q14694 in the cytosol. prot_Q14694_exchange, encoded by USP10.
- → prot_Q14697 in the cytosol. prot_Q14697_exchange, encoded by GANAB.
- → prot_Q14739 in the cytosol. prot_Q14739_exchange, encoded by LBR.
- → prot_Q14749 in the cytosol. prot_Q14749_exchange, encoded by GNMT.
- → prot_Q147X3 in the cytosol. prot_Q147X3_exchange, encoded by NAA30.
- → prot_Q14914 in the cytosol. prot_Q14914_exchange, encoded by PTGR1.
- → prot_Q149N8 in the cytosol. prot_Q149N8_exchange, encoded by SHPRH.
- → prot_Q15005 in the cytosol. prot_Q15005_exchange, encoded by SPCS2.
- → prot_Q15034 in the cytosol. prot_Q15034_exchange, encoded by HERC3.
- → prot_Q15046 in the cytosol. prot_Q15046_exchange, encoded by KARS1.
- → prot_Q15047 in the cytosol. prot_Q15047_exchange, encoded by SETDB1.
- → prot_Q15054 in the cytosol. prot_Q15054_exchange, encoded by POLD3.
- → prot_Q15067 in the cytosol. prot_Q15067_exchange, encoded by ACOX1.
- → prot_Q15084 in the cytosol. prot_Q15084_exchange, encoded by PDIA6.
- → prot_Q15102 in the cytosol. prot_Q15102_exchange, encoded by PAFAH1B3.
- → prot_Q15111 in the cytosol. prot_Q15111_exchange, encoded by PLCL1.
- → prot_Q15118 in the cytosol. prot_Q15118_exchange, encoded by PDK1.
- → prot_Q15119 in the cytosol. prot_Q15119_exchange, encoded by PDK2.
- → prot_Q15120 in the cytosol. prot_Q15120_exchange, encoded by PDK3.
- → prot_Q15124 in the cytosol. prot_Q15124_exchange, encoded by PGM5.
- → prot_Q15125 in the cytosol. prot_Q15125_exchange, encoded by EBP.
- → prot_Q15126 in the cytosol. prot_Q15126_exchange, encoded by PMVK.
- → prot_Q15131 in the cytosol. prot_Q15131_exchange, encoded by CDK10.
- → prot_Q15139 in the cytosol. prot_Q15139_exchange, encoded by PRKD1.
- → prot_Q15147 in the cytosol. prot_Q15147_exchange, encoded by PLCB4.
- → prot_Q15165 in the cytosol. prot_Q15165_exchange, encoded by PON2.
- → prot_Q15166 in the cytosol. prot_Q15166_exchange, encoded by PON3.
- → prot_Q15181 in the cytosol. prot_Q15181_exchange, encoded by PPA1.
- → prot_Q15185 in the cytosol. prot_Q15185_exchange, encoded by PTGES3.
- → prot_Q15208 in the cytosol. prot_Q15208_exchange, encoded by STK38.
- → prot_Q15256 in the cytosol. prot_Q15256_exchange, encoded by PTPRR.
- → prot_Q15262 in the cytosol. prot_Q15262_exchange, encoded by PTPRK.
- → prot_Q15274 in the cytosol. prot_Q15274_exchange, encoded by QPRT.
- → prot_Q15303 in the cytosol. prot_Q15303_exchange, encoded by ERBB4.
- → prot_Q15327 in the cytosol. prot_Q15327_exchange, encoded by ANKRD1.
- → prot_Q15349 in the cytosol. prot_Q15349_exchange, encoded by RPS6KA2.
- → prot_Q15375 in the cytosol. prot_Q15375_exchange, encoded by EPHA7.
- → prot_Q15386 in the cytosol. prot_Q15386_exchange, encoded by UBE3C.
- → prot_Q15392 in the cytosol. prot_Q15392_exchange, encoded by DHCR24.
- → prot_Q15418 in the cytosol. prot_Q15418_exchange, encoded by RPS6KA1.
- → prot_Q15493 in the cytosol. prot_Q15493_exchange, encoded by RGN.
- → prot_Q15569 in the cytosol. prot_Q15569_exchange, encoded by TESK1.
- → prot_Q15596 in the cytosol. prot_Q15596_exchange, encoded by NCOA2.
- → prot_Q15648 in the cytosol. prot_Q15648_exchange, encoded by MED1.
- → prot_Q15661 in the cytosol. prot_Q15661_exchange, encoded by TPSAB1.
- → prot_Q15678 in the cytosol. prot_Q15678_exchange, encoded by PTPN14.
- → prot_Q15735 in the cytosol. prot_Q15735_exchange, encoded by INPP5J.
- → prot_Q15738 in the cytosol. prot_Q15738_exchange, encoded by NSDHL.
- → prot_Q15746 in the cytosol. prot_Q15746_exchange, encoded by MYLK.
- → prot_Q15751 in the cytosol. prot_Q15751_exchange, encoded by HERC1.
- → prot_Q15759 in the cytosol. prot_Q15759_exchange, encoded by MAPK11.
- → prot_Q15772 in the cytosol. prot_Q15772_exchange, encoded by SPEG.
- → prot_Q15788 in the cytosol. prot_Q15788_exchange, encoded by NCOA1.
- → prot_Q15800 in the cytosol. prot_Q15800_exchange, encoded by MSMO1.
- → prot_Q15831 in the cytosol. prot_Q15831_exchange, encoded by STK11.
- → prot_Q15835 in the cytosol. prot_Q15835_exchange, encoded by GRK1.
- → prot_Q15910 in the cytosol. prot_Q15910_exchange, encoded by EZH2.
- → prot_Q16134 in the cytosol. prot_Q16134_exchange, encoded by ETFDH.
- → prot_Q16222 in the cytosol. prot_Q16222_exchange, encoded by UAP1.
- → prot_Q16288 in the cytosol. prot_Q16288_exchange, encoded by NTRK3.
- → prot_Q16394 in the cytosol. prot_Q16394_exchange, encoded by EXT1.
- → prot_Q16512 in the cytosol. prot_Q16512_exchange, encoded by PKN1.
- → prot_Q16513 in the cytosol. prot_Q16513_exchange, encoded by PKN2.
- → prot_Q16518 in the cytosol. prot_Q16518_exchange, encoded by RPE65.
- → prot_Q16539 in the cytosol. prot_Q16539_exchange, encoded by MAPK14.
- → prot_Q16555 in the cytosol. prot_Q16555_exchange, encoded by DPYSL2.
- → prot_Q16566 in the cytosol. prot_Q16566_exchange, encoded by CAMK4.
- → prot_Q16584 in the cytosol. prot_Q16584_exchange, encoded by MAP3K11.
- → prot_Q16595 in the cytosol. prot_Q16595_exchange, encoded by FXN.
- → prot_Q16613 in the cytosol. prot_Q16613_exchange, encoded by AANAT.
- → prot_Q16620 in the cytosol. prot_Q16620_exchange, encoded by NTRK2.
- → prot_Q16635 in the cytosol. prot_Q16635_exchange, encoded by TAFAZZIN.
- → prot_Q16644 in the cytosol. prot_Q16644_exchange, encoded by MAPKAPK3.
- → prot_Q16647 in the cytosol. prot_Q16647_exchange, encoded by PTGIS.
- → prot_Q16654 in the cytosol. prot_Q16654_exchange, encoded by PDK4.
- → prot_Q16656 in the cytosol. prot_Q16656_exchange, encoded by NRF1.
- → prot_Q16659 in the cytosol. prot_Q16659_exchange, encoded by MAPK6.
- → prot_Q16667 in the cytosol. prot_Q16667_exchange, encoded by CDKN3.
- → prot_Q16671 in the cytosol. prot_Q16671_exchange, encoded by AMHR2.
- → prot_Q16678 in the cytosol. prot_Q16678_exchange, encoded by CYP1B1.
- → prot_Q16690 in the cytosol. prot_Q16690_exchange, encoded by DUSP5.
- → prot_Q16696 in the cytosol. prot_Q16696_exchange, encoded by CYP2A13.
- → prot_Q16698 in the cytosol. prot_Q16698_exchange, encoded by DECR1.
- → prot_Q16706 in the cytosol. prot_Q16706_exchange, encoded by MAN2A1.
- → prot_Q16718 in the cytosol. prot_Q16718_exchange, encoded by NDUFA5.
- → prot_Q16719 in the cytosol. prot_Q16719_exchange, encoded by KYNU.
- → prot_Q16720 in the cytosol. prot_Q16720_exchange, encoded by ATP2B3.
- → prot_Q16739 in the cytosol. prot_Q16739_exchange, encoded by UGCG.
- → prot_Q16760 in the cytosol. prot_Q16760_exchange, encoded by DGKD.
- → prot_Q16762 in the cytosol. prot_Q16762_exchange, encoded by TST.
- → prot_Q16763 in the cytosol. prot_Q16763_exchange, encoded by UBE2S.
- → prot_Q16769 in the cytosol. prot_Q16769_exchange, encoded by QPCT.
- → prot_Q16772 in the cytosol. prot_Q16772_exchange, encoded by GSTA3.
- → prot_Q16773 in the cytosol. prot_Q16773_exchange, encoded by KYAT1.
- → prot_Q16774 in the cytosol. prot_Q16774_exchange, encoded by GUK1.
- → prot_Q16775 in the cytosol. prot_Q16775_exchange, encoded by HAGH.
- → prot_Q16790 in the cytosol. prot_Q16790_exchange, encoded by CA9.
- → prot_Q16795 in the cytosol. prot_Q16795_exchange, encoded by NDUFA9.
- → prot_Q16798 in the cytosol. prot_Q16798_exchange, encoded by ME3.
- → prot_Q16816 in the cytosol. prot_Q16816_exchange, encoded by PHKG1.
- → prot_Q16821 in the cytosol. prot_Q16821_exchange, encoded by PPP1R3A.
- → prot_Q16822 in the cytosol. prot_Q16822_exchange, encoded by PCK2.
- → prot_Q16825 in the cytosol. prot_Q16825_exchange, encoded by PTPN21.
- → prot_Q16827 in the cytosol. prot_Q16827_exchange, encoded by PTPRO.
- → prot_Q16828 in the cytosol. prot_Q16828_exchange, encoded by DUSP6.
- → prot_Q16829 in the cytosol. prot_Q16829_exchange, encoded by DUSP7.
- → prot_Q16831 in the cytosol. prot_Q16831_exchange, encoded by UPP1.
- → prot_Q16832 in the cytosol. prot_Q16832_exchange, encoded by DDR2.
- → prot_Q16836 in the cytosol. prot_Q16836_exchange, encoded by HADH.
- → prot_Q16842 in the cytosol. prot_Q16842_exchange, encoded by ST3GAL2.
- → prot_Q16849 in the cytosol. prot_Q16849_exchange, encoded by PTPRN.
- → prot_Q16850 in the cytosol. prot_Q16850_exchange, encoded by CYP51A1.
- → prot_Q16851 in the cytosol. prot_Q16851_exchange, encoded by UGP2.
- → prot_Q16853 in the cytosol. prot_Q16853_exchange, encoded by AOC3.
- → prot_Q16854 in the cytosol. prot_Q16854_exchange, encoded by DGUOK.
- → prot_Q16864 in the cytosol. prot_Q16864_exchange, encoded by ATP6V1F.
- → prot_Q16873 in the cytosol. prot_Q16873_exchange, encoded by LTC4S.
- → prot_Q16875 in the cytosol. prot_Q16875_exchange, encoded by PFKFB3.
- → prot_Q16877 in the cytosol. prot_Q16877_exchange, encoded by PFKFB4.
- → prot_Q16878 in the cytosol. prot_Q16878_exchange, encoded by CDO1.
- → prot_Q16880 in the cytosol. prot_Q16880_exchange, encoded by UGT8.
- → prot_Q16881 in the cytosol. prot_Q16881_exchange, encoded by TXNRD1.
- → prot_Q17RR3 in the cytosol. prot_Q17RR3_exchange, encoded by PNLIPRP3.
- → prot_Q2M2I8 in the cytosol. prot_Q2M2I8_exchange, encoded by AAK1.
- → prot_Q2M3T9 in the cytosol. prot_Q2M3T9_exchange, encoded by HYAL4.
- → prot_Q2NL67 in the cytosol. prot_Q2NL67_exchange, encoded by PARP6.
- → prot_Q2QD12 in the cytosol. prot_Q2QD12_exchange, encoded by RPEL1.
- → prot_Q2TAA5 in the cytosol. prot_Q2TAA5_exchange, encoded by ALG11.
- → prot_Q2TB90 in the cytosol. prot_Q2TB90_exchange, encoded by HKDC1.
- → prot_Q32M88 in the cytosol. prot_Q32M88_exchange, encoded by PGGHG.
- → prot_Q32MK0 in the cytosol. prot_Q32MK0_exchange, encoded by MYLK3.
- → prot_Q32NB8 in the cytosol. prot_Q32NB8_exchange, encoded by PGS1.
- → prot_Q32ZL2 in the cytosol. prot_Q32ZL2_exchange, encoded by PLPPR5.
- → prot_Q38SD2 in the cytosol. prot_Q38SD2_exchange, encoded by LRRK1.
- → prot_Q3I5F7 in the cytosol. prot_Q3I5F7_exchange, encoded by ACOT6.
- → prot_Q3KQV9 in the cytosol. prot_Q3KQV9_exchange, encoded by UAP1L1.
- → prot_Q3L8U1 in the cytosol. prot_Q3L8U1_exchange, encoded by CHD9.
- → prot_Q3LFD5 in the cytosol. prot_Q3LFD5_exchange, encoded by USP41P.
- → prot_Q3LIE5 in the cytosol. prot_Q3LIE5_exchange, encoded by ADPRM.
- → prot_Q3LXA3 in the cytosol. prot_Q3LXA3_exchange, encoded by TKFC.
- → prot_Q3MJ16 in the cytosol. prot_Q3MJ16_exchange, encoded by PLA2G4E.
- → prot_Q3MUY2 in the cytosol. prot_Q3MUY2_exchange, encoded by PIGY.
- → prot_Q3SY69 in the cytosol. prot_Q3SY69_exchange, encoded by ALDH1L2.
- → prot_Q3SY77 in the cytosol. prot_Q3SY77_exchange, encoded by UGT3A2.
- → prot_Q3SYC2 in the cytosol. prot_Q3SYC2_exchange, encoded by MOGAT2.
- → prot_Q3T906 in the cytosol. prot_Q3T906_exchange, encoded by GNPTAB.
- → prot_Q3V5L5 in the cytosol. prot_Q3V5L5_exchange, encoded by MGAT5B.
- → prot_Q460N3 in the cytosol. prot_Q460N3_exchange, encoded by PARP15.
- → prot_Q460N5 in the cytosol. prot_Q460N5_exchange, encoded by PARP14.
- → prot_Q495W5 in the cytosol. prot_Q495W5_exchange, encoded by POFUT4.
- → prot_Q49A17 in the cytosol. prot_Q49A17_exchange, encoded by GALNTL6.
- → prot_Q4FZB7 in the cytosol. prot_Q4FZB7_exchange, encoded by KMT5B.
- → prot_Q4G0N4 in the cytosol. prot_Q4G0N4_exchange, encoded by NADK2.
- → prot_Q4G0W2 in the cytosol. prot_Q4G0W2_exchange, encoded by DUSP28.
- → prot_Q4G176 in the cytosol. prot_Q4G176_exchange, encoded by ACSF3.
- → prot_Q4KWH8 in the cytosol. prot_Q4KWH8_exchange, encoded by PLCH1.
- → prot_Q4L235 in the cytosol. prot_Q4L235_exchange, encoded by AASDH.
- → prot_Q4LE39 in the cytosol. prot_Q4LE39_exchange, encoded by ARID4B.
- → prot_Q504Q3 in the cytosol. prot_Q504Q3_exchange, encoded by PAN2.
- → prot_Q52WX2 in the cytosol. prot_Q52WX2_exchange, encoded by SBK1.
- → prot_Q53EU6 in the cytosol. prot_Q53EU6_exchange, encoded by GPAT3.
- → prot_Q53FZ2 in the cytosol. prot_Q53FZ2_exchange, encoded by ACSM3.
- → prot_Q53GL7 in the cytosol. prot_Q53GL7_exchange, encoded by PARP10.
- → prot_Q53GQ0 in the cytosol. prot_Q53GQ0_exchange, encoded by HSD17B12.
- → prot_Q53GS7 in the cytosol. prot_Q53GS7_exchange, encoded by GLE1.
- → prot_Q53H12 in the cytosol. prot_Q53H12_exchange, encoded by AGK.
- → prot_Q53H47 in the cytosol. prot_Q53H47_exchange, encoded by SETMAR.
- → prot_Q53H54 in the cytosol. prot_Q53H54_exchange, encoded by TYW2.
- → prot_Q53H96 in the cytosol. prot_Q53H96_exchange, encoded by PYCR3.
- → prot_Q53TN4 in the cytosol. prot_Q53TN4_exchange, encoded by CYBRD1.
- → prot_Q56NI9 in the cytosol. prot_Q56NI9_exchange, encoded by ESCO2.
- → prot_Q58HT5 in the cytosol. prot_Q58HT5_exchange, encoded by AWAT1.
- → prot_Q59H18 in the cytosol. prot_Q59H18_exchange, encoded by TNNI3K.
- → prot_Q5BKT4 in the cytosol. prot_Q5BKT4_exchange, encoded by ALG10.
- → prot_Q5EBM0 in the cytosol. prot_Q5EBM0_exchange, encoded by CMPK2.
- → prot_Q5FVE4 in the cytosol. prot_Q5FVE4_exchange, encoded by ACSBG2.
- → prot_Q5FWF5 in the cytosol. prot_Q5FWF5_exchange, encoded by ESCO1.
- → prot_Q5GLZ8 in the cytosol. prot_Q5GLZ8_exchange, encoded by HERC4.
- → prot_Q5H8A4 in the cytosol. prot_Q5H8A4_exchange, encoded by PIGG.
- → prot_Q5HYJ1 in the cytosol. prot_Q5HYJ1_exchange, encoded by TECRL.
- → prot_Q5HYK3 in the cytosol. prot_Q5HYK3_exchange, encoded by COQ5.
- → prot_Q5I0G3 in the cytosol. prot_Q5I0G3_exchange, encoded by MDH1B.
- → prot_Q5I7T1 in the cytosol. prot_Q5I7T1_exchange, encoded by ALG10B.
- → prot_Q5JPI9 in the cytosol. prot_Q5JPI9_exchange, encoded by EEF1AKMT2.
- → prot_Q5JRA6 in the cytosol. prot_Q5JRA6_exchange, encoded by MIA3.
- → prot_Q5JZY3 in the cytosol. prot_Q5JZY3_exchange, encoded by EPHA10.
- → prot_Q5K4L6 in the cytosol. prot_Q5K4L6_exchange, encoded by SLC27A3.
- → prot_Q5KSL6 in the cytosol. prot_Q5KSL6_exchange, encoded by DGKK.
- → prot_Q5MAI5 in the cytosol. prot_Q5MAI5_exchange, encoded by CDKL4.
- → prot_Q5MY95 in the cytosol. prot_Q5MY95_exchange, encoded by ENTPD8.
- → prot_Q5QJU3 in the cytosol. prot_Q5QJU3_exchange, encoded by ACER2.
- → prot_Q5R387 in the cytosol. prot_Q5R387_exchange, encoded by PLA2G2C.
- → prot_Q5S007 in the cytosol. prot_Q5S007_exchange, encoded by LRRK2.
- → prot_Q5SGD2 in the cytosol. prot_Q5SGD2_exchange, encoded by PPM1L.
- → prot_Q5SRE5 in the cytosol. prot_Q5SRE5_exchange, encoded by NUP188.
- → prot_Q5SSQ6 in the cytosol. prot_Q5SSQ6_exchange, encoded by SAPCD1.
- → prot_Q5SY16 in the cytosol. prot_Q5SY16_exchange, encoded by NOL9.
- → prot_Q5SZD4 in the cytosol. prot_Q5SZD4_exchange, encoded by GLYATL3.
- → prot_Q5T013 in the cytosol. prot_Q5T013_exchange, encoded by HYI.
- → prot_Q5T0T0 in the cytosol. prot_Q5T0T0_exchange, encoded by MARCHF8.
- → prot_Q5T2R2 in the cytosol. prot_Q5T2R2_exchange, encoded by PDSS1.
- → prot_Q5T447 in the cytosol. prot_Q5T447_exchange, encoded by HECTD3.
- → prot_Q5T4B2 in the cytosol. prot_Q5T4B2_exchange, encoded by CERCAM.
- → prot_Q5T4S7 in the cytosol. prot_Q5T4S7_exchange, encoded by UBR4.
- → prot_Q5T9C9 in the cytosol. prot_Q5T9C9_exchange, encoded by PIP5KL1.
- → prot_Q5TA31 in the cytosol. prot_Q5TA31_exchange, encoded by RNF187.
- → prot_Q5TAX3 in the cytosol. prot_Q5TAX3_exchange, encoded by TUT4.
- → prot_Q5TCH4 in the cytosol. prot_Q5TCH4_exchange, encoded by CYP4A22.
- → prot_Q5TCS8 in the cytosol. prot_Q5TCS8_exchange, encoded by AK9.
- → prot_Q5TCX8 in the cytosol. prot_Q5TCX8_exchange, encoded by MAP3K21.
- → prot_Q5TDP6 in the cytosol. prot_Q5TDP6_exchange, encoded by LGSN.
- → prot_Q5TEU4 in the cytosol. prot_Q5TEU4_exchange, encoded by NDUFAF5.
- → prot_Q5U5R9 in the cytosol. prot_Q5U5R9_exchange, encoded by HECTD2.
- → prot_Q5UE93 in the cytosol. prot_Q5UE93_exchange, encoded by PIK3R6.
- → prot_Q5VT25 in the cytosol. prot_Q5VT25_exchange, encoded by CDC42BPA.
- → prot_Q5VTR2 in the cytosol. prot_Q5VTR2_exchange, encoded by RNF20.
- → prot_Q5VTY9 in the cytosol. prot_Q5VTY9_exchange, encoded by HHAT.
- → prot_Q5VU65 in the cytosol. prot_Q5VU65_exchange, encoded by NUP210L.
- → prot_Q5VV43 in the cytosol. prot_Q5VV43_exchange, encoded by KIAA0319.
- → prot_Q5VVX9 in the cytosol. prot_Q5VVX9_exchange, encoded by UBE2U.
- → prot_Q5VWC8 in the cytosol. prot_Q5VWC8_exchange, encoded by HACD4.
- → prot_Q5VYS8 in the cytosol. prot_Q5VYS8_exchange, encoded by TUT7.